Lipid metabolism > sphingolipid biosynthesis > serine C-palmitoyltransferase complex > catalytic subunit LCB2
Setaria italica, MapMan bin assignment (PLAZA 5.0)

Identifier: 5.4.1.2
Parent bin: Lipid metabolism > sphingolipid biosynthesis > serine C-palmitoyltransferase complex

Genes assigned to this bin (2):
- Seita.5G438700
- Seita.8G132400
